# misc > O-methyl transferases;misc > acyl transferases

Organism: Chlamydomonas reinhardtii
Source: MapMan bin assignment (MapMan 3, JGI v5.5)

Genes assigned to this bin (1):
- CHLRE_09g389950v5 (uncharacterized protein)

Parent bin: misc > O-methyl transferases;misc
